Organism: Vibrio eleionomae. Proteins placed by automatic annotation (unreviewed entries).

Sub-pathway: D-fructose 6-phosphate from N-acetylneuraminate
Step 5 of 5: glucosamine-6-phosphate deaminase (EC 3.5.99.6). Genes: nagB (F9817_08075, A0A7X4LJY3)
  alpha-D-glucosamine 6-phosphate + H2O = beta-D-fructose 6-phosphate + NH4(+) [RHEA:12172]

Pathway: N-acetylneuraminate degradation (amino-sugar metabolism) in Vibrio eleionomae.
